LPS lipid A biosynthesis in Calditerricola satsumensis

Class: Bacterial outer membrane biogenesis. Proteins placed by automatic annotation (unreviewed entries).

Member: UDP-N-acetylglucosamine diphosphorylase (EC 2.7.7.23); glucosamine-1-phosphate N-acetyltransferase (EC 2.3.1.157). Genes: glmU (GCM10007043_20880, A0A8J3FE16)
  N-acetyl-alpha-D-glucosamine 1-phosphate + UTP + H(+) = UDP-N-acetyl-alpha-D-glucosamine + diphosphate [RHEA:13509]
  alpha-D-glucosamine 1-phosphate + acetyl-CoA = N-acetyl-alpha-D-glucosamine 1-phosphate + CoA + H(+) [RHEA:13725]
